Riboflavin biosynthesis in Thermincola carboxydiphila

Class: Cofactor biosynthesis. Proteins placed by automatic annotation (unreviewed entries).

Sub-pathway: 2-hydroxy-3-oxobutyl phosphate from D-ribulose 5-phosphate
Step 1 of 1: 3,4-dihydroxy-2-butanone-4-phosphate synthase (EC 4.1.99.12); GTP cyclohydrolase II (EC 3.5.4.25). Genes: ribBA (Tfer_0333, A0A0L6W547)
  D-ribulose 5-phosphate = (2S)-2-hydroxy-3-oxobutyl phosphate + formate + H(+) [RHEA:18457]
  GTP + 4 H2O = 2,5-diamino-6-hydroxy-4-(5-phosphoribosylamino)-pyrimidine + formate + 2 phosphate + 3 H(+) [RHEA:23704]

Sub-pathway: 5-amino-6-(D-ribitylamino)uracil from GTP
Step 2 of 4: diaminohydroxyphosphoribosylaminopyrimidine deaminase (EC 3.5.4.26); 5-amino-6-(5-phosphoribosylamino)uracil reductase (EC 1.1.1.193). Genes: Tfer_0331 (A0A0L6W5K1)
  2,5-diamino-6-hydroxy-4-(5-phosphoribosylamino)-pyrimidine + H2O + H(+) = 5-amino-6-(5-phospho-D-ribosylamino)uracil + NH4(+) [RHEA:21868]
  5-amino-6-(5-phospho-D-ribitylamino)uracil + NADP(+) = 5-amino-6-(5-phospho-D-ribosylamino)uracil + NADPH + H(+) [RHEA:17845]

Sub-pathway: riboflavin from 2-hydroxy-3-oxobutyl phosphate and 5-amino-6-(D-ribitylamino)uracil
Step 1 of 2: 6,7-dimethyl-8-ribityllumazine synthase (EC 2.5.1.78). Genes: ribH (Tfer_0334, A0A0L6W5A7)
  (2S)-2-hydroxy-3-oxobutyl phosphate + 5-amino-6-(D-ribitylamino)uracil = 6,7-dimethyl-8-(1-D-ribityl)lumazine + phosphate + 2 H2O + H(+) [RHEA:26152]
